Organism: Flavobacterium sandaracinum. Proteins placed by automatic annotation (unreviewed entries).

Sub-pathway: pyridoxal 5'-phosphate from pyridoxine 5'-phosphate
Step 1 of 1: pyridoxal 5'-phosphate synthase (EC 1.4.3.5). Genes: pdxH (E0F91_05900, A0A4R5D0I5)
  pyridoxine 5'-phosphate + O2 = pyridoxal 5'-phosphate + H2O2 [RHEA:15149]
  pyridoxamine 5'-phosphate + O2 + H2O = pyridoxal 5'-phosphate + H2O2 + NH4(+) [RHEA:15817]

Pathway: pyridoxal 5'-phosphate salvage (cofactor metabolism) in Flavobacterium sandaracinum.
